UDP-alpha-D-glucuronate biosynthesis in Mucilaginibacter polytrichastri

Class: Nucleotide-sugar biosynthesis. Proteins placed by automatic annotation (unreviewed entries).

Sub-pathway: UDP-alpha-D-glucuronate from UDP-alpha-D-glucose
Step 1 of 1: UDP-glucose 6-dehydrogenase (EC 1.1.1.22). Genes: RG47T_0600 (A0A1Q5ZTS0)
  UDP-alpha-D-glucose + 2 NAD(+) + H2O = UDP-alpha-D-glucuronate + 2 NADH + 3 H(+) [RHEA:23596]
